EMBL GEMs Arenibacter latericius DSM 15913: Sterol Biosynthesis
Organism: Arenibacter latericius DSM 15913
3 reactions and 1 gene.
The model file names no subsystems; reactions are grouped by the subsystem or pathway that their identifiers have in BiGG, VMH, KEGG or MetaCyc, so a group may be only a fragment of its pathway.

reaction | equation | compartment | EC | gene rule | PMID
Mevalonate kinase  gtp | GTP + R Mevalonate => GDP + H+ + R 5 Phosphomevalonate | cytosol | 2.7.1.36 | - | -
Phosphomevalonate kinase | ATP + R 5 Phosphomevalonate => ADP + R 5 Diphosphomevalonate | cytosol | 2.7.4.2 | - | -
Diphosphomevalonate decarboxylase | ATP + R 5 Diphosphomevalonate => ADP + CO2 + Isopentenyl diphosphate + Phosphate | cytosol | 4.1.1.33 | WP_026809174.1 | -